D-alanine biosynthesis in Paenibacillus beijingensis

Class: Amino-acid biosynthesis. Proteins placed by automatic annotation (unreviewed entries).

Sub-pathway: D-alanine from L-alanine
Step 1 of 1: alanine racemase (EC 5.1.1.1). Genes: VN24_01305 (A0A0D5NF13), VN24_07185 (A0A0D5NG80), VN24_03620 (A0A0D5NRF2)
  L-alanine = D-alanine [RHEA:20249]
